Organism: Hornefia porci. Proteins placed by automatic annotation (unreviewed entries).

Sub-pathway: (R)-pantoate from 3-methyl-2-oxobutanoate
Step 1 of 2: 3-methyl-2-oxobutanoate hydroxymethyltransferase (EC 2.1.2.11). Genes: panB (BHK98_07510, A0A1Q9JI81)
  (6R)-5,10-methylene-5,6,7,8-tetrahydrofolate + 3-methyl-2-oxobutanoate + H2O = 2-dehydropantoate + (6S)-5,6,7,8-tetrahydrofolate [RHEA:11824]
Step 2 of 2: 2-dehydropantoate 2-reductase (EC 1.1.1.169). Genes: BHK98_08660 (A0A1Q9JIT9), BHK98_09065 (A0A1Q9JLH5)
  (R)-pantoate + NADP(+) = 2-dehydropantoate + NADPH + H(+) [RHEA:16233]

Sub-pathway: beta-alanine from L-aspartate
Step 1 of 1: aspartate 1-decarboxylase (EC 4.1.1.11). Genes: panD (BHK98_07520, A0A1Q9JI88)
  L-aspartate + H(+) = beta-alanine + CO2 [RHEA:19497]

Sub-pathway: (R)-pantothenate from (R)-pantoate and beta-alanine
Step 1 of 1: pantoate--beta-alanine ligase (AMP-forming) (EC 6.3.2.1). Genes: panC (BHK98_07515, A0A1Q9JI75)
  (R)-pantoate + beta-alanine + ATP = (R)-pantothenate + AMP + diphosphate + H(+) [RHEA:10912]

Pathway: (R)-pantothenate biosynthesis (cofactor biosynthesis) in Hornefia porci.
